Naphthalene degradation - Pseudomonas cavernae
KEGG pathway pcav00626
Organism: Pseudomonas cavernae (Prokaryotes > Bacteria > other Gammaproteobacteria > Pseudomonas)
The steps and any description are KEGG's general ones. This genome's genes are matched to them by orthology.
Only part of this genome's gene assignments is listed here.
Class: Metabolism > Xenobiotics biodegradation and metabolism

Reactions:
- 1-Hydroxymethylnaphthalene => 1-Naphthaldehyde. 1-Hydroxymethylnaphthalene + NAD+ <=> 1-Naphthaldehyde + NADH + H+ (R06917, EC 1.1.1.1). Catalysed by S-(hydroxymethyl)glutathione dehydrogenase / alcohol dehydrogenase: D3880_06755, D3880_08290, D3880_10345, D3880_17660.
- (2-Naphthyl)methanol => 2-Naphthaldehyde. (2-Naphthyl)methanol + NAD+ <=> 2-Naphthaldehyde + NADH + H+ (R06927, EC 1.1.1.1). Catalysed by S-(hydroxymethyl)glutathione dehydrogenase / alcohol dehydrogenase: D3880_06755, D3880_08290, D3880_10345, D3880_17660.
